Organism: Oryza alta
Source: MapMan bin assignment (PLAZA 5.0)

Genes assigned to this bin (2):
- GWHGAZTO036654
- GWHGAZTO085552

MapMan bin: Protein biosynthesis > mRNA quality control > NMD Nonsense-Mediated Decay > SMG1C protein kinase complex > component SMG9
Identifier: 17.3.2.2.3
Parent bin: Protein biosynthesis > mRNA quality control > NMD Nonsense-Mediated Decay > SMG1C protein kinase complex
